L-methionine biosynthesis via de novo pathway in Bos grunniens

Class: Amino-acid biosynthesis. Proteins placed by automatic annotation (unreviewed entries).

Sub-pathway: L-methionine from L-homocysteine (BhmT route)
Step 1 of 1: betaine--homocysteine S-methyltransferase (EC 2.1.1.5). Genes: BHMT (A0A8B9WME9)
  L-homocysteine + glycine betaine = N,N-dimethylglycine + L-methionine [RHEA:22336]

Sub-pathway: L-methionine from L-homocysteine (MetH route)
Step 1 of 1: methionine synthase (EC 2.1.1.13). Genes: MTR (A0A8B9YEB3)
  (6S)-5-methyl-5,6,7,8-tetrahydrofolate + L-homocysteine = (6S)-5,6,7,8-tetrahydrofolate + L-methionine [RHEA:11172]
